Peptidoglycan biosynthesis in unclassified Muribaculaceae (metagenomic species pangenome msp_1987)
Subsystem of Gut microbiome atlas model msp_1987, a genome-scale metabolic model of unclassified Muribaculaceae (metagenomic species pangenome msp_1987). It holds 8 reactions.
The model file names no subsystems; reactions are grouped by the subsystem or pathway that their identifiers have in BiGG, VMH, KEGG or MetaCyc, so a group may be only a fragment of its pathway.

reaction | equation | compartment | EC | gene rule | PMID
rxn03140: UDP-N-acetylmuramoyl-L-alanyl-D-glutamyl-L-lysine:alanyl-D-alanine | ATP + Ala-Ala + UDP-N-acetylmuramoyl-L-alanyl-D-glutamyl-L-lysine => ADP + Phosphate + H+ + UDP-N-acetylmuramoyl-L-alanyl-D-glutamyl-L-lysyl-D-alanyl-D-alanine | cytosol | 6.3.2.10 | - | -
rxn03141: UDP-N-acetylmuramoyl-L-alanyl-D-glutamyl-L-lysine:alanyl-D-alanine | ATP + Ala-Ala + UDP-N-acetylmuramoyl-L-alanyl-gamma-D-glutamyl-L-lysine => ADP + Phosphate + H+ + UDPMurAc(oyl-L-Ala-D-gamma-Glu-L-Lys-D-Ala-D-Ala) | cytosol | 6.3.2.10 | - | -
rxn03903: UDPMurAc(oyl-L-Ala-D-gamma-Glu-L-Lys-D-Ala-D-Ala):undecaprenyl- | Undecaprenylphosphate + UDPMurAc(oyl-L-Ala-D-gamma-Glu-L-Lys-D-Ala-D-Ala) <=> UMP + MurAc(oyl-L-Ala-D-gamma-Glu-L-Lys-D-Ala-D-Ala)-diphospho- undecaprenol | cytosol | 2.7.8.13 | - | -
rxn03904: UDPMurAc(oyl-L-Ala-D-gamma-Glu-L-Lys-D-Ala-D-Ala):undecaprenyl- | Undecaprenylphosphate + UDP-N-acetylmuramoyl-L-alanyl-D-glutamyl-6-carboxy-L-lysyl-D-alanyl- D-alanine <=> UMP + Undecaprenyl-diphospho-N-acetylmuramoyl-L-alanyl-D-glutamyl-meso-2-6-diaminopimeloyl-D-alanyl-D-alanine | cytosol | 2.7.8.13 | - | -
rxn03408: UDP-N-acetylglucosamine-N-acetylmuramyl-(pentapeptide)pyrophosphoryl-undecaprenol N-acetylglucosamine transferase | UDP-N-acetylglucosamine + Undecaprenyl-diphospho-N-acetylmuramoyl-L-alanyl-D-glutamyl-meso-2-6-diaminopimeloyl-D-alanyl-D-alanine <=> UDP + Undecaprenyl-diphospho-N-acetylmuramoyl--N-acetylglucosamine-L-ala-D-glu-meso-2-6-diaminopimeloyl-D-ala-D-ala | cytosol | 2.4.1.227 | - | -
rxn03933: UDP-N-acetylglucosamine-N-acetylmuramyl-(pentapeptide)pyrophosphoryl-undecaprenol N-acetylglucosamine transferase | UDP-N-acetylglucosamine + MurAc(oyl-L-Ala-D-gamma-Glu-L-Lys-D-Ala-D-Ala)-diphospho- undecaprenol <=> UDP + Undecaprenyl-diphospho-N-acetylmuramoyl-(N-acetylglucosamine)-L-alanyl-gamma-D-glutamyl-L-lysyl-D-alanyl-D-alanine | cytosol | 2.4.1.227 | - | -
rxn03407: Undecaprenyl-diphospho-N-acetylmuramoyl-(N-acetylglucosamine)- | ATP + NH3 + Undecaprenyl-diphospho-N-acetylmuramoyl-(N-acetylglucosamine)-L-alanyl-gamma-D-glutamyl-L-lysyl-D-alanyl-D-alanine => ADP + Phosphate + H+ + Undecaprenyl-diphospho-N-acetylmuramoyl-(N-acetylglucosamine)-L-alanyl-D-isoglutaminyl-L-lysyl-D-alanyl-D-alanine | cytosol | 6.3.1.2 | - | -
rxn03901: Undecaprenyl-diphosphate phosphohydrolase | H2O + Bactoprenyl diphosphate => Phosphate + H+ + Undecaprenylphosphate | cytosol | 3.6.1.27 | - | -